Fructose and mannose metabolism in unclassified Clostridiales 5 (metagenomic species pangenome msp_0704)
Subsystem of Gut microbiome atlas model msp_0704, a genome-scale metabolic model of unclassified Clostridiales 5 (metagenomic species pangenome msp_0704). It holds 10 reactions.
The model file names no subsystems; reactions are grouped by the subsystem or pathway that their identifiers have in BiGG, VMH, KEGG or MetaCyc, so a group may be only a fragment of its pathway.

reaction | equation | compartment | EC | gene rule | PMID
rxn00634: D-Glucitol:NAD+ 2-oxidoreductase | NAD + Sorbitol <=> NADH + H+ + D-Fructose | cytosol | 1.1.1.14, 1.1.1.15 | - | -
rxn00975: ATP:D-glucose 6-phosphotransferase | ATP + D-Mannose => ADP + D-mannose-6-phosphate | cytosol | 2.7.1.1, 2.7.1.7 | - | -
rxn01329: D-Mannose 6-phosphate 1,6-phosphomutase | D-mannose-6-phosphate <=> D-Mannose1-phosphate | cytosol | 5.4.2.8 | - | -
rxn00641: GTP:alpha-D-mannose-1-phosphate guanylyltransferase | GTP + D-Mannose1-phosphate <=> PPi + GDP-mannose | cytosol | 2.7.7.13 | - | -
rxn01620: L-Fuculose-1-phosphate lactaldehyde-lyase | L-Fuculose1-phosphate <=> Glycerone-phosphate + L-Lactaldehyde | cytosol | 4.1.2.17 | - | -
rxn01870: D-Fructose 1-phosphate D-glyceraldehyde-3-phosphate-lyase | D-fructose-1-phosphate => Glycerone-phosphate + D-Glyceraldehyde | cytosol | 4.1.2.13 | - | -
rxn00780: ATP:D-glyceraldehyde 3-phosphotransferase | ATP + D-Glyceraldehyde => ADP + Glyceraldehyde3-phosphate | cytosol | 2.7.1.28 | - | -
rxn02263: L-Fucose ketol-isomerase | L-Fucose <=> L-Fuculose | cytosol | 5.3.1.25 | - | -
rxn02438: GDP-6-deoxy-D-mannose:NAD+ 4-oxidoreductase | NADH + H+ + GDP-4-dehydro-D-rhamnose => NAD + GDP-D-rhamnose | cytosol | 1.1.1.187, 1.1.1.281 | - | -
rxn02440: GDP-6-deoxy-D-mannose:NADP+ 4-oxidoreductase | NADP + GDP-D-rhamnose <=> NADPH + H+ + GDP-4-dehydro-D-rhamnose | cytosol | 1.1.1.187, 1.1.1.281 | - | -